# C5-Branched dibasic acid metabolism - Pelosinus fermentans
KEGG pathway pft00660
Organism: Pelosinus fermentans (Prokaryotes > Bacteria > other Bacillota > Pelosinus)
Derived from the reference map by orthology, which does not show that the pathway is active here.
Class: Metabolism > Carbohydrate metabolism

Isoleucine biosynthesis, pyruvate => 2-oxobutanoate (module M00535, partly present)
1. Pyruvate => (R)-2-Methylmalate. Reaction R07399. No gene is listed for this step.
2. (R)-2-Methylmalate <=> 2-Methylmaleate. (R)-2-Methylmalate <=> 2-Methylmaleate + H2O (R03896, EC 4.2.1.35). Catalysed by 3-isopropylmalate/(R)-2-methylmalate dehydratase large subunit: JBW_03596, JBW_03598; 3-isopropylmalate/(R)-2-methylmalate dehydratase small subunit: JBW_03597, JBW_03599.
3. 2-Methylmaleate <=> D-erythro-3-Methylmalate. 2-Methylmaleate + H2O <=> D-erythro-3-Methylmalate (R03898, EC 4.2.1.35). Catalysed by 3-isopropylmalate/(R)-2-methylmalate dehydratase large subunit: JBW_03596, JBW_03598; 3-isopropylmalate/(R)-2-methylmalate dehydratase small subunit: JBW_03597, JBW_03599.
4. D-erythro-3-Methylmalate <=> 2-Oxobutanoate. 2-Oxobutanoate + CO2 + NADH + H+ <=> D-erythro-3-Methylmalate + NAD+ (R00994, EC 1.1.1.85). Catalysed by 3-isopropylmalate dehydrogenase: JBW_00552.

Further reactions
- Pyruvate => (S)-2-Acetolactate. (S)-2-Acetolactate + CO2 <=> 2 Pyruvate (R00226, EC 2.2.1.6). Catalysed by acetolactate synthase I/II/III large subunit: JBW_01789, JBW_01161, JBW_00553; acetolactate synthase I/III small subunit: JBW_01162, JBW_00549.
- (S)-2-Acetolactate => (R)-Acetoin. (S)-2-Acetolactate <=> (R)-Acetoin + CO2 (R02948, EC 4.1.1.5). Catalysed by acetolactate decarboxylase: JBW_02688.
- L-threo-3-Methylaspartate <=> L-Glutamate (R00262, EC 5.4.99.1). Catalysed by methylaspartate mutase sigma subunit: JBW_01513; methylaspartate mutase epsilon subunit: JBW_01515.
- L-threo-3-Methylaspartate => Mesaconate. L-threo-3-Methylaspartate <=> Mesaconate + Ammonia (R03696, EC 4.3.1.2). Catalysed by methylaspartate ammonia-lyase: JBW_01516.

Compounds on the reference map, across all species
Pyruvate; Acetyl-CoA; L-Glutamate; 2-Oxoglutarate; Acetate; Glyoxylate; Propanoyl-CoA; 2-Oxobutanoate; cis-Aconitate; Itaconate; Itaconyl-CoA; 4-Methylene-L-glutamate; (R)-Acetoin; (3S)-Citramalyl-CoA; 4-Methylene-L-glutamine; Mesaconate; 2-Methylmaleate; trans-Aconitate; (R)-2-Methylmalate; (S)-2-Methylmalate; 2-Hydroxyglutarate; Propanoyl phosphate; L-threo-3-Methylaspartate; (S)-2-Acetolactate; L-erythro-3-Methylmalyl-CoA; 2-Methylfumaryl-CoA; L-threo-3-Methylmalate; Methyloxaloacetate; D-threo-3-Methylmalate; D-erythro-3-Methylmalate; Parapyruvate; 4-Hydroxy-4-methylglutamate; 4-Methylene-2-oxoglutarate; 4-Methyl-L-glutamate; 2-Hydroxyparaconate

Related pathways
- Glycolysis / Gluconeogenesis; Citrate cycle (TCA cycle); Alanine, aspartate and glutamate metabolism; Valine, leucine and isoleucine biosynthesis; Pyruvate metabolism; Propanoate metabolism; Nicotinate and nicotinamide metabolism
